A KEGG organism pathway
Organism: Leopardus geoffroyi (Geoffroy's cat) (Eukaryotes > Animals > Mammals > Carnivora)
The steps and any description are KEGG's general ones. This genome's genes are matched to them by orthology.

Reaction sequence 1
(1) Tetrahydrofolate <=> 5,10-Methylenetetrahydrofolate. 5,10-Methylenetetrahydrofolate + Glycine + H2O <=> Tetrahydrofolate + L-Serine (R00945, EC 2.1.2.1). Catalysed by glycine hydroxymethyltransferase: SHMT2 (123590067), SHMT1 (123603110).
(2) 5,10-Methylenetetrahydrofolate <=> 5,10-Methenyltetrahydrofolate. 5,10-Methylenetetrahydrofolate + NADP+ <=> 5,10-Methenyltetrahydrofolate + NADPH (R01220, EC 1.5.1.5). Catalysed by methylenetetrahydrofolate dehydrogenase (NADP+) / methenyltetrahydrofolate cyclohydrolase / formyltetrahydrofolate synthetase: MTHFD1 (123583980). Alternatively: 5,10-Methylenetetrahydrofolate + NAD+ <=> 5,10-Methenyltetrahydrofolate + NADH (R01218, EC 1.5.1.15). Catalysed by methylenetetrahydrofolate dehydrogenase(NAD+) / 5,10-methenyltetrahydrofolate cyclohydrolase: MTHFD2 (123580987), MTHFD2L (123595854).
(3) 5,10-Methenyltetrahydrofolate <=> 10-Formyltetrahydrofolate. 5,10-Methenyltetrahydrofolate + H2O <=> 10-Formyltetrahydrofolate + H+ (R01655, EC 3.5.4.9). Catalysed by methylenetetrahydrofolate dehydrogenase (NADP+) / methenyltetrahydrofolate cyclohydrolase / formyltetrahydrofolate synthetase: MTHFD1; methylenetetrahydrofolate dehydrogenase(NAD+) / 5,10-methenyltetrahydrofolate cyclohydrolase: MTHFD2, MTHFD2L.
(4) 10-Formyltetrahydrofolate <=> Tetrahydrofolate. Tetrahydrofolate + Formate + ATP <=> ADP + Orthophosphate + 10-Formyltetrahydrofolate (R00943, EC 6.3.4.3). Catalysed by methylenetetrahydrofolate dehydrogenase (NADP+) / methenyltetrahydrofolate cyclohydrolase / formyltetrahydrofolate synthetase: MTHFD1; monofunctional C1-tetrahydrofolate synthase, mitochondrial: MTHFD1L (123609170).

Reaction sequence 2
(1) L-Methionine => S-Adenosyl-L-methionine. Orthophosphate + Diphosphate + S-Adenosyl-L-methionine <=> ATP + L-Methionine + H2O (R00177, EC 2.5.1.6). Catalysed by S-adenosylmethionine synthetase: MAT1A (123576680), MAT2A (123581051), MAT2B (123611073).
(2) S-Adenosyl-L-methionine => S-Adenosyl-L-homocysteine. S-Adenosyl-L-methionine + DNA cytosine <=> S-Adenosyl-L-homocysteine + 5-Methylcytosine in DNA (R04858, EC 2.1.1.37). Catalysed by DNA (cytosine-5)-methyltransferase 1: DNMT1 (123605258); DNA (cytosine-5)-methyltransferase 3: DNMT3A (123581447).
(3) S-Adenosyl-L-homocysteine => L-Homocysteine. S-Adenosyl-L-homocysteine + H2O <=> Adenosine + L-Homocysteine (R00192, EC 3.13.2.1). Catalysed by adenosylhomocysteinase: AHCY (123580286), AHCYL1 (123598406), AHCYL2 (123606846).
(4) L-Serine + L-Homocysteine => L-Cystathionine. L-Serine + L-Homocysteine <=> L-Cystathionine + H2O (R01290, EC 4.2.1.22). Catalysed by cystathionine beta-synthase: CBS (123610516).

Reaction sequence 3
(1) Choline => Betaine aldehyde. Choline + Acceptor <=> Betaine aldehyde + Reduced acceptor (R01025, EC 1.1.99.1). Catalysed by choline dehydrogenase: CHDH (123605752).
(2) Betaine aldehyde => Betaine. Betaine aldehyde + NAD+ + H2O <=> Betaine + NADH + 2 H+ (R02565, EC 1.2.1.8). Catalysed by aldehyde dehydrogenase family 7 member A1: ALDH7A1 (123602943). Alternatively: Betaine aldehyde + NADP+ + H2O <=> Betaine + NADPH + 2 H+ (R02566, EC 1.2.1.8). Catalysed by aldehyde dehydrogenase family 7 member A1: ALDH7A1.

Reaction sequence 4
(1) Betaine => N,N-Dimethylglycine. Betaine + L-Homocysteine <=> N,N-Dimethylglycine + L-Methionine (R02821, EC 2.1.1.5). Catalysed by betaine-homocysteine S-methyltransferase: BHMT (123607363).
(2) N,N-Dimethylglycine => Sarcosine. N,N-Dimethylglycine + Tetrahydrofolate + Electron-transferring flavoprotein <=> Sarcosine + 5,10-Methylenetetrahydrofolate + Reduced electron-transferring flavoprotein (R01565, EC 1.5.8.4). Catalysed by dimethylglycine dehydrogenase: DMGDH (123607351).
(3) Sarcosine => Glycine. Sarcosine + Tetrahydrofolate + Electron-transferring flavoprotein <=> Glycine + 5,10-Methylenetetrahydrofolate + Reduced electron-transferring flavoprotein (R00611, EC 1.5.8.3). Catalysed by sarcosine dehydrogenase: SARDH (123593787).

Further reactions
  L-Cystathionine => L-Cysteine. L-Cystathionine + H2O <=> L-Cysteine + Ammonia + 2-Oxobutanoate (R01001, EC 4.4.1.1). Catalysed by cystathionine gamma-lyase: CTH (123598055).
  5-Methyltetrahydrofolate <=> Tetrahydrofolate. 5-Methyltetrahydrofolate + L-Homocysteine <=> Tetrahydrofolate + L-Methionine (R00946, EC 2.1.1.13). Catalysed by 5-methyltetrahydrofolate--homocysteine methyltransferase: MTR (123576418).
  Tetrahydrofolate <=> 5,10-Methylenetetrahydrofolate. [Protein]-S8-aminomethyldihydrolipoyllysine + Tetrahydrofolate <=> Dihydrolipoylprotein + 5,10-Methylenetetrahydrofolate + Ammonia (R04125, EC 2.1.2.10). Catalysed by glycine cleavage system T protein (aminomethyltransferase): AMT (123607482).
  5,10-Methylenetetrahydrofolate => 5-Methyltetrahydrofolate. 5-Methyltetrahydrofolate + NADP+ <=> 5,10-Methylenetetrahydrofolate + NADPH + H+ (R01224, EC 1.5.1.53). Catalysed by methylenetetrahydrofolate reductase (NADPH): MTHFR (123597189).
  5,10-Methylenetetrahydrofolate <=> Dihydrofolate. dUMP + 5,10-Methylenetetrahydrofolate <=> Dihydrofolate + dTMP (R02101, EC 2.1.1.45). Catalysed by thymidylate synthase: TYMS (123587841).
  Dihydrofolate <=> Tetrahydrofolate. Tetrahydrofolate + NAD+ <=> Dihydrofolate + NADH + H+ (R00936, EC 1.5.1.3). Catalysed by dihydrofolate reductase: DHFR (123607541), 123608527.
  Dihydrofolate <=> Tetrahydrofolate. Tetrahydrofolate + NADP+ <=> Dihydrofolate + NADPH + H+ (R00939, EC 1.5.1.3). Catalysed by dihydrofolate reductase: DHFR, 123608527.
  5,10-Methenyltetrahydrofolate => Folinic acid. Folinic acid <=> 5,10-Methenyltetrahydrofolate + H2O (R02300, EC 2.1.2.10). Catalysed by glycine cleavage system T protein (aminomethyltransferase): AMT.
  Folinic acid => 5,10-Methenyltetrahydrofolate. ATP + Folinic acid + H+ <=> ADP + Orthophosphate + 5,10-Methenyltetrahydrofolate (R02301, EC 6.3.3.2). Catalysed by 5-formyltetrahydrofolate cyclo-ligase: MTHFS (123584418).
  5,10-Methenyltetrahydrofolate <=> 5-Formiminotetrahydrofolate. 5-Formiminotetrahydrofolate + H+ <=> 5,10-Methenyltetrahydrofolate + Ammonia (R02302, EC 4.3.1.4). Catalysed by glutamate formiminotransferase / formiminotetrahydrofolate cyclodeaminase: FTCD (123610446).
  5-Formiminotetrahydrofolate <=> Tetrahydrofolate. 5-Formiminotetrahydrofolate + L-Glutamate <=> Tetrahydrofolate + N-Formimino-L-glutamate (R02287, EC 2.1.2.5). Catalysed by glutamate formiminotransferase / formiminotetrahydrofolate cyclodeaminase: FTCD.
  5,10-Methenyltetrahydrofolate => Tetrahydrofolate. 5'-Phosphoribosylglycinamide + 5,10-Methenyltetrahydrofolate + H2O <=> 5'-Phosphoribosyl-N-formylglycinamide + Tetrahydrofolate (R04326, EC 2.1.2.2). Catalysed by phosphoribosylamine--glycine ligase / phosphoribosylglycinamide formyltransferase / phosphoribosylformylglycinamidine cyclo-ligase: GART (123610629).
  Folinic acid => Tetrahydrofolate. Folinic acid + L-Glutamate <=> Tetrahydrofolate + N-Formyl-L-glutamate (R03189, EC 2.1.2.5). Catalysed by glutamate formiminotransferase / formiminotetrahydrofolate cyclodeaminase: FTCD.
  10-Formyltetrahydrofolate => Tetrahydrofolate. 10-Formyltetrahydrofolate + NADP+ + H2O <=> Tetrahydrofolate + CO2 + NADPH + H+ (R00941, EC 1.5.1.6). Catalysed by formyltetrahydrofolate dehydrogenase: ALDH1L2 (123591644), ALDH1L1 (123606110), 123607229.
  10-Formyltetrahydrofolate <=> Tetrahydrofolate. 10-Formyltetrahydrofolate + 5'-Phosphoribosylglycinamide <=> Tetrahydrofolate + 5'-Phosphoribosyl-N-formylglycinamide (R04325, EC 2.1.2.2). Catalysed by phosphoribosylamine--glycine ligase / phosphoribosylglycinamide formyltransferase / phosphoribosylformylglycinamidine cyclo-ligase: GART.
  10-Formyltetrahydrofolate <=> Tetrahydrofolate. 10-Formyltetrahydrofolate + 1-(5'-Phosphoribosyl)-5-amino-4-imidazolecarboxamide <=> Tetrahydrofolate + 1-(5'-Phosphoribosyl)-5-formamido-4-imidazolecarboxamide (R04560, EC 2.1.2.3). Catalysed by phosphoribosylaminoimidazolecarboxamide formyltransferase / IMP cyclohydrolase: ATIC (123599426).
  Glycine + S-Adenosyl-L-methionine => Sarcosine + S-Adenosyl-L-homocysteine. S-Adenosyl-L-methionine + Glycine <=> S-Adenosyl-L-homocysteine + Sarcosine (R00367, EC 2.1.1.20). Catalysed by glycine N-methyltransferase: GNMT (123608393).
  L-Homocysteine => L-Methionine. S-Methyl-L-methionine + L-Homocysteine <=> 2 L-Methionine (R11063, EC 2.1.1.10). Catalysed by homocysteine S-methyltransferase: BHMT2 (123607379).
  Folate => Tetrahydrofolate. Tetrahydrofolate + 2 NAD+ <=> Folate + 2 NADH + 2 H+ (R00937, EC 1.5.1.3). Catalysed by dihydrofolate reductase: DHFR, 123608527.
  Folate => Tetrahydrofolate. Tetrahydrofolate + 2 NADP+ <=> Folate + 2 NADPH + 2 H+ (R00940, EC 1.5.1.3). Catalysed by dihydrofolate reductase: DHFR, 123608527.
  Folate <=> Dihydrofolate. Dihydrofolate + NAD+ <=> Folate + NADH + H+ (R02235, EC 1.5.1.3). Catalysed by dihydrofolate reductase: DHFR, 123608527.
  Folate <=> Dihydrofolate. Dihydrofolate + NADP+ <=> Folate + NADPH + H+ (R02236, EC 1.5.1.3). Catalysed by dihydrofolate reductase: DHFR, 123608527.

Other genes on the map
  GLDC (123592460): glycine cleavage system P protein (glycine dehydrogenase) [K00281; EC 1.4.4.2]
  DLD (123606285): dihydrolipoyl dehydrogenase [K00382; EC 1.8.1.4]
  GCSH (123577684): glycine cleavage system H protein [K02437]
  123595171: glycine cleavage system H protein [K02437]

This pathway is One carbon pool by folate - Leopardus geoffroyi (Geoffroy's cat).
KEGG pathway lgf00670
Class: Metabolism > Metabolism of cofactors and vitamins

Modules complete in this genome
  Methionine degradation (M00035)
  C1-unit interconversion, eukaryotes (M00141)
  Cysteine biosynthesis, homocysteine + serine => cysteine (M00338)
  Betaine biosynthesis, choline => betaine (M00555)
  Glycine cleavage system (M00621)
  Betaine metabolism, animals, betaine => glycine (M00974)
